Organism: Pseudorhizobium flavum. Proteins placed by automatic annotation (unreviewed entries).

Member: molybdopterin synthase (EC 2.8.1.12). Genes: HNQ75_001011 (A0A7X0DBQ9)
  2 [molybdopterin-synthase sulfur-carrier protein]-C-terminal-Gly-aminoethanethioate + cyclic pyranopterin phosphate + H2O = molybdopterin + 2 [molybdopterin-synthase sulfur-carrier protein]-C-terminal Gly-Gly + 2 H(+) [RHEA:26333]
Member: molybdopterin molybdotransferase (EC 2.10.1.1). Genes: HNQ75_001504 (A0A7W9YWG2), HNQ75_003573 (A0A7W9Z040), HNQ75_003594 (A0A7W9Z1T7), HNQ75_003574 (A0A7W9Z2Y2)
  adenylyl-molybdopterin + molybdate = Mo-molybdopterin + AMP + H(+) [RHEA:35047]
Member: GTP 3',8-cyclase (EC 4.1.99.22). Genes: moaA (HNQ75_000805, A0A7X0DBJ7)
  GTP + AH2 + S-adenosyl-L-methionine = (8S)-3',8-cyclo-7,8-dihydroguanosine 5'-triphosphate + 5'-deoxyadenosine + L-methionine + A + H(+) [RHEA:49576]
Member: cyclic pyranopterin monophosphate synthase (EC 4.6.1.17). Genes: moaC (HNQ75_001505, A0A7W9YXR3)
  (8S)-3',8-cyclo-7,8-dihydroguanosine 5'-triphosphate = cyclic pyranopterin phosphate + diphosphate [RHEA:49580]
Other members. Genes: HNQ75_003115 (A0A7X0DDW3)

Pathway: molybdopterin biosynthesis (cofactor biosynthesis) in Pseudorhizobium flavum.
